MapMan bin: Cell wall organisation > hemicellulose > xylan > modification and degradation > glucuronoxylan 4-O-methyltransferase
Species: Actinidia chinensis
Database: MapMan bin assignment (PLAZA 5.0)
Identifier: 21.2.2.2.3
Parent bin: Cell wall organisation > hemicellulose > xylan > modification and degradation

Genes assigned to this bin (2):
- Actinidia02564
- Actinidia26184
